Starch and sucrose metabolism in Candidatus Soleaferrea massiliensis AP7
Subsystem of AGORA2 Candidatus Soleaferrea massiliensis AP7, a genome-scale metabolic model of Candidatus Soleaferrea massiliensis AP7, version 2.01. It holds 11 reactions and 29 genes.

- Maltose + maltotriose → D-glucose + Maltotetraose in the cytosol. Amylomaltase (maltotriose) (EC 2.4.1.25), encoded by BN348_RS07670.
- Water + alpha-Methyl-D-glucoside ⇌ D-glucose + methanol in the cytosol. beta-glucosidase (methyl-alpha-D-glucoside) (EC 3.2.1.21), encoded by BN348_RS01070 or BN348_RS13145 or BN348_RS12925 or BN348_RS04345 or BN348_RS01870 or BN348_RS12835 or BN348_RS09975 or BN348_RS13450 or BN348_RS12960 or BN348_RS13465 or BN348_RS01285 or BN348_RS03375 or BN348_RS12350 or BN348_RS13175 or BN348_RS12320 or BN348_RS01260 or BN348_RS12850 or BN348_RS12815 or BN348_RS12845 or BN348_RS12965 or BN348_RS13135.
- Water + beta-Methylglucoside ⇌ D-glucose + methanol in the cytosol. beta-glucosidase (EC 3.2.1.21), encoded by BN348_RS12960 or BN348_RS13450 or BN348_RS13465 or BN348_RS09975 or BN348_RS12350 or BN348_RS03375 or BN348_RS01285 or BN348_RS01070 or BN348_RS13145 or BN348_RS01870 or BN348_RS12835 or BN348_RS12925 or BN348_RS04345 or BN348_RS12850 or BN348_RS01260 or BN348_RS12845 or BN348_RS12965 or BN348_RS13135 or BN348_RS12815 or BN348_RS13175 or BN348_RS12320.
- Maltose + Maltotetraose → D-glucose + maltopentaose in the cytosol. Amylomaltase (maltotetraose) (EC 2.4.1.25), encoded by BN348_RS07670.
- Maltose + maltopentaose → D-glucose + Maltohexaose in the cytosol. Amylomaltase (maltopentaose) (EC 2.4.1.25), encoded by BN348_RS07670.
- Maltose + Maltohexaose → D-glucose + maltoheptaose in the cytosol. Amylomaltase (maltohexaose) (EC 2.4.1.25), encoded by BN348_RS07670.
- cellobiose + Water → 2 D-glucose in the cytosol. 1,4-beta-D-Glucan glucohydrolase (EC 3.2.1.21), encoded by BN348_RS04345 or BN348_RS12925 or BN348_RS01870 or BN348_RS12835 or BN348_RS13145 or BN348_RS01070 or BN348_RS01285 or BN348_RS03375 or BN348_RS12350 or BN348_RS09975 or BN348_RS12960 or BN348_RS13465 or BN348_RS13450 or BN348_RS12320 or BN348_RS13175 or BN348_RS12815 or BN348_RS13135 or BN348_RS12845 or BN348_RS12965 or BN348_RS01260 or BN348_RS12850.
- ADP alpha-D-glucoside(2-) → ADP + Glycogen + proton in the cytosol. glycogen synthase (ADPGlc) (EC 2.4.1.21), encoded by BN348_RS05105.
- Glycogen + hydrogenphosphate → D-Glucose 1-phosphate in the cytosol. glycogen phosphorylase, encoded by BN348_RS10815.
- Water + Maltose → 2 D-glucose in the cytosol. Alpha-Glucosidase (EC 3.2.1.20), encoded by (BN348_RS10115 or BN348_RS07880 or BN348_RS10110) or BN348_RS10105.
- Water + Trehalose → 2 D-glucose in the cytosol. Alpha, Alpha-Trehalase (EC 3.2.1.28), encoded by BN348_RS02760.

Genes: BN348_RS07670, BN348_RS04345, BN348_RS12925, BN348_RS01870, BN348_RS12835, BN348_RS13145, BN348_RS01070, BN348_RS01285, BN348_RS03375, BN348_RS12350, BN348_RS09975, BN348_RS12960, BN348_RS13465, BN348_RS13450, BN348_RS12320, BN348_RS13175, BN348_RS12815, BN348_RS13135, BN348_RS12845, BN348_RS12965, BN348_RS01260, BN348_RS12850, BN348_RS10815, BN348_RS05105, BN348_RS10115, BN348_RS07880, BN348_RS10110, BN348_RS10105, BN348_RS02760